Organism: Porphyrobacter LM 6, genome GCF_001720465.1 (Alphaproteobacteria); 18 of 20 orthologous groups of one pathway present.

- PurF, Glutamine phosphoribosylpyrophosphate amidotransferase (COG0034; EC 2.4.2.14): BG023_RS10305 (WP_069310375.1, 490 aa)
- PurD, Phosphoribosylamine-glycine ligase (COG0151; EC 6.3.4.13): BG023_RS01615 (WP_069308902.1, 424 aa)
- PurN, Folate-dependent phosphoribosylglycinamide formyltransferase (COG0299; EC 2.1.2.2): BG023_RS11985 (WP_083234678.1, 321 aa)
- PurT, Formate-dependent phosphoribosylglycinamide formyltransferase (COG0027; EC 2.1.2.-): BG023_RS00495 (WP_069308709.1, 398 aa)
- PurU, Formyltetrahydrofolate hydrolase (COG0788; EC 3.5.1.10): BG023_RS00505 (WP_069308711.1, 288 aa)
- PurL1, Phosphoribosylformylglycinamidine (FGAM) synthase, synthetase domain (COG0046; EC 6.3.5.3): BG023_RS09020 (WP_069310144.1, 746 aa)
- PurL2, Phosphoribosylformylglycinamidine (FGAM) synthase, glutamine amidotransferase domain (COG0047; EC 6.3.5.3): BG023_RS06895 (WP_069309808.1, 229 aa)
- PurS, Phosphoribosylformylglycinamidine (FGAM) synthase, PurS subunit (COG1828; EC 6.3.5.3): BG023_RS06900 (WP_069309809.1, 80 aa)
- PurM, Phosphoribosylaminoimidazole (AIR) synthetase (COG0150; EC 6.3.3.1): BG023_RS11980 (WP_069311298.1, 365 aa)
- PurK, Phosphoribosylaminoimidazole carboxylase (NCAIR synthetase) (COG0026; EC 6.3.4.18): BG023_RS02600 (WP_069309078.1, 355 aa)
- PurE, Phosphoribosylcarboxyaminoimidazole (NCAIR) mutase (COG0041; EC 5.4.99.18): BG023_RS02605 (WP_199797168.1, 163 aa)
- PurC, Phosphoribosylaminoimidazole-succinocarboxamide (SAICAR) synthase (COG0152; EC 6.3.2.6): BG023_RS06910 (WP_069309811.1, 267 aa)
- PurB, Adenylosuccinate lyase (COG0015; EC 4.3.2.2): BG023_RS10835 (WP_069311271.1, 436 aa)
- PurH, Phosphoribosylaminoimidazolecarboxamide formyltransferase (AICAR transformylase) (COG0138; EC 2.1.2.3): BG023_RS01745 (WP_069308925.1, 533 aa)
- PurA, Adenylosuccinate synthase (COG0104; EC 6.3.4.4): BG023_RS06555 (WP_069309746.1, 429 aa)
- GuaB, IMP dehydrogenase/GMP reductase (COG0516; EC 1.1.1.205): BG023_RS10360 (WP_069310386.1, 484 aa)
- GuaA1, GMP synthase, glutamine amidotransferase domain (COG0518; EC 6.3.5.2): BG023_RS03175 (WP_069309179.1, 537 aa)
- GuaA2, GMP synthase, PP-ATPase domain/subunit (COG0519; EC 6.3.5.2): BG023_RS03175 (WP_069309179.1, 537 aa)
Not found in this genome: PurP (COG1759), PurO (COG3363)

Pathway or system: Purine biosynthesis.
